Galactose metabolism in Fontibacillus panacisegetis

Class: Carbohydrate metabolism. Proteins placed by automatic annotation (unreviewed entries).

Member: galactokinase (EC 2.7.1.6). Genes: galK (SAMN04488542_12177, A0A1G7Q9U8), galK (FHR92_003438, A0A7W3XSU7)
  alpha-D-galactose + ATP = alpha-D-galactose 1-phosphate + ADP + H(+) [RHEA:13553]
Member: UDP-glucose--hexose-1-phosphate uridylyltransferase (EC 2.7.7.12). Genes: galT (SAMN04488542_12179, A0A1G7Q9Y8), galT (FHR92_003436, A0A7W3SVC9)
  alpha-D-galactose 1-phosphate + UDP-alpha-D-glucose = alpha-D-glucose 1-phosphate + UDP-alpha-D-galactose [RHEA:13989]
Member: UDP-glucose 4-epimerase (EC 5.1.3.2). Genes: SAMN04488542_12178 (A0A1G7Q9X7), FHR92_003437 (A0A7W3XSQ2)
  UDP-alpha-D-glucose = UDP-alpha-D-galactose [RHEA:22168]
